Organism: Prunus mume
Source: PlantRegMap
Method: promoter motif matches that lie in conserved elements or pass the FunTFBS conservation filter

Targets with a functional binding site (FunTFBS) (1):
LOC103328028

Targets with a motif in a conserved element (35):
LOC103339845 LOC103329769 LOC103341870 LOC103339605 LOC103328978 TRNAR-CCU LOC103337210 LOC103319015 LOC103331068 LOC103340760 TRNAI-AAU LOC103338491 TRNAA-AGC LOC103320649 LOC103340644 LOC103343134 LOC103321545 LOC103330774 LOC103338632 LOC103341921 LOC103338489 LOC103341845 LOC103335950 LOC103321018 LOC103323078
LOC103321863 LOC103334291 LOC103328677 LOC103338746 LOC103322506 LOC103324921 LOC103342147 LOC103333316 LOC103337557 LOC103320939

Regulon: LOC103335082 targets
